Pathway: Ether lipid metabolism - Halarcobacter anaerophilus
KEGG pathway aana00565
Organism: Halarcobacter anaerophilus (Prokaryotes > Bacteria > Campylobacterota > Halarcobacter)
Genes are placed on KEGG's reference pathway by orthology. The organism may not use every step.
Class: Metabolism > Lipid metabolism

Reactions:
  O-1-Alk-1-enyl-2-acyl-sn-glycero-3-phosphoethanolamine => 1-(1-Alkenyl)-sn-glycero-3-phosphoethanolamine. O-1-Alk-1-enyl-2-acyl-sn-glycero-3-phosphoethanolamine + H2O <=> 1-(1-Alkenyl)-sn-glycero-3-phosphoethanolamine + Carboxylate (R07379, EC 3.1.1.4). Catalysed by phospholipase A1/A2: pldA (AANAER_1944).
  1-Radyl-2-acyl-sn-glycero-3-phosphocholine => 1-Organyl-2-lyso-sn-glycero-3-phosphocholine. 1-Radyl-2-acyl-sn-glycero-3-phosphocholine + H2O <=> 1-Organyl-2-lyso-sn-glycero-3-phosphocholine + Carboxylate (R07387, EC 3.1.1.4). Catalysed by phospholipase A1/A2: pldA.
